Organism: Rattus norvegicus (translated from human by orthology)

Regulation collected from pathway and interaction resources:
- Phosphorylation at Tyr436 by Matk [PhosphoSite]
- Phosphorylation at Tyr460 by Matk [PhosphoSite]
- Phosphorylation at Tyr477 by Igf1r [PhosphoSite]
- Phosphorylation at Tyr501 by Jak2 [HPRD, KEA, PhosphoSite; PMID 10842184, 17016520, 17389395]; Igf1r [PhosphoSite]

Target: Sirpa
Identifier: P97710
Protein name: Tyrosine-protein phosphatase non-receptor type substrate 1